2666100.4 (emmamglass/Bacterial_Pathogens_GENRE_Database): Glucosinolate biosynthesis
Organism: Neisseria brasiliensis
6 reactions and 1 gene.
The model file names no subsystems; reactions are grouped by the subsystem or pathway that their identifiers have in BiGG, VMH, KEGG or MetaCyc, so a group may be only a fragment of its pathway.
Gene identifiers with a prefix, such as nbl:GJV52_10135, appear to be sequence matches in KEGG and can belong to other species.

1. 2-(2'-methylthio)ethylmalate hydroxymutase, EC 5.4.4.-
   2-(2'-Methylthio)ethylmalate <=> 3-(2'-Methylthio)ethylmalate  (cytosol)
   Genes: nbl:GJV52_10135

2. 2-(3'-methylthio)heptylmalate hydroxymutase, EC 5.4.4.-
   2-(7'-Methylthio)heptylmalate <=> 3-(7'-Methylthio)heptylmalate  (cytosol)
   Genes: nbl:GJV52_10135

3. 2-(3'-methylthio)butylmalate hydroxymutase, EC 5.4.4.-
   2-(4'-Methylthio)butylmalate <=> 3-(4'-Methylthio)butylmalate  (cytosol)
   Genes: nbl:GJV52_10135

4. 2-(3'-methylthio)pentylmalate hydroxymutase, EC 5.4.4.-
   2-(5'-Methylthio)pentylmalate <=> 3-(5'-Methylthio)pentylmalate  (cytosol)
   Genes: nbl:GJV52_10135

5. 2-(3'-methylthio)hexylmalate hydroxymutase, EC 5.4.4.-
   2-(6'-Methylthio)hexylmalate <=> 3-(6'-Methylthio)hexylmalate  (cytosol)
   Genes: nbl:GJV52_10135

6. 2-(3'-methylthio)propylmalate hydroxymutase, EC 5.4.4.-
   2-(3'-Methylthio)propylmalate <=> 3-(3'-Methylthio)propylmalate  (cytosol)
   Genes: nbl:GJV52_10135